2838947.3 (emmamglass/ProbioticsAndWomensHealth): Peptidoglycan biosynthesis
Organism: Enterobacter quasimori
8 reactions and 12 genes.
The model file names no subsystems; reactions are grouped by the subsystem or pathway that their identifiers have in BiGG, VMH, KEGG or MetaCyc, so a group may be only a fragment of its pathway.
Gene identifiers with a prefix, such as say:TPY_0611, appear to be sequence matches in KEGG and can belong to other species.

- Bactoprenyl diphosphate + H2O -> Phosphate + 2 H+ + Undecaprenylphosphate in the cytosol. Undecaprenyl-diphosphate phosphohydrolase (EC 3.6.1.27), encoded by say:TPY_0611 or psed:DM292_00360 or tmai:FVE67_06405 or ecan:CWI88_15150 or eas:Entas_3731.
- UDPMurAc(oyl-L-Ala-D-gamma-Glu-L-Lys-D-Ala-D-Ala) + Undecaprenylphosphate <-> MurAc(oyl-L-Ala-D-gamma-Glu-L-Lys-D-Ala-D-Ala)-diphospho- undecaprenol + UMP in the cytosol. Udpmurac(Oyl-L-Ala-D-Gamma-Glu-L-Lys-D-Ala-D-Ala):Undecaprenyl-Phosphate Phospho-N-Acetylmuramoyl-Pentapeptide-Transferase (EC 2.7.8.13), encoded by ecle:ECNIH2_04570.
- Undecaprenylphosphate + UDP-N-acetylmuramoyl-L-alanyl-D-glutamyl-6-carboxy-L-lysyl-D-alanyl- D-alanine <-> UMP + Undecaprenyl-diphospho-N-acetylmuramoyl-L-alanyl-D-glutamyl-meso-2-6-diaminopimeloyl-D-alanyl-D-alanine in the cytosol. Udp-N-Acetylmuramoyl-L-Alanyl-Gamma-D-Glutamyl-Meso-2,6-Diaminopimeloyl-D-Alanyl-D-Alanine:Undecaprenyl-Phosphate Phospho-N-Acetylmuramoyl-Pentapeptide-Transferase (EC 2.7.8.13), encoded by ecle:ECNIH2_04570.
- Undecaprenyl-diphospho-N-acetylmuramoyl-L-alanyl-D-glutamyl-meso-2-6-diaminopimeloyl-D-alanyl-D-alanine + UDP-N-acetylglucosamine <-> Undecaprenyl-diphospho-N-acetylmuramoyl--N-acetylglucosamine-L-ala-D-glu-meso-2-6-diaminopimeloyl-D-ala-D-ala + UDP in the cytosol. Udp-N-Acetyl-D-Glucosamine:Undecaprenyl-Diphospho-N-Acetylmuramoyl-L-Alanyl-Gamma-D-Glutamyl-Meso-2,6-Diaminopimeloyl-D-Alanyl-D-Alanine 4-Beta-N-Acetylglucosaminlytransferase (EC 2.4.1.227), encoded by ern:BFV67_03500 or lxy:O159_16300.
- MurAc(oyl-L-Ala-D-gamma-Glu-L-Lys-D-Ala-D-Ala)-diphospho- undecaprenol + UDP-N-acetylglucosamine <-> Undecaprenyl-diphospho-N-acetylmuramoyl-(N-acetylglucosamine)-L-alanyl-gamma-D-glutamyl-L-lysyl-D-alanyl-D-alanine + UDP in the cytosol. Udp-N-Acetyl-D-Glucosamine:N-Acetyl-Alpha-D-Muramyl(Oyl-L-Ala-Gamma-D-Glu-L-Lys-D-Ala-D-Ala)-Diphosphoundecaprenol 4-Beta-N-Acetylglucosaminlytransferase (EC 2.4.1.227), encoded by ern:BFV67_03500 or lxy:O159_16300.
- UDP-N-acetylmuramoyl-L-alanyl-D-glutamyl-L-lysine + ATP + Ala-Ala <-> UDP-N-acetylmuramoyl-L-alanyl-D-glutamyl-L-lysyl-D-alanyl-D-alanine + ADP + Phosphate + H+ in the cytosol. Udp-N-Acetylmuramoyl-L-Alanyl-D-Glutamyl-L-Lysine:Alanyl-D-Alanine Ligase (Adp-Forming) (EC 6.3.2.10), encoded by ebg:FAI37_02995 or hmo:HM1_1592 or halk:CUU95_12670 or kim:G3T16_04170.
- ATP + L-Lysine + UDP-N-acetylmuramoyl-L-alanyl-D-glutamate -> UDP-N-acetylmuramoyl-L-alanyl-gamma-D-glutamyl-L-lysine + ADP + Phosphate + H+ in the cytosol. UDP-N-acetylmuramoyl-L-alanyl-D-glutamate:L-lysine ligase (EC 6.3.2.7), no gene assigned.
- ATP + Ala-Ala + UDP-N-acetylmuramoyl-L-alanyl-gamma-D-glutamyl-L-lysine -> UDPMurAc(oyl-L-Ala-D-gamma-Glu-L-Lys-D-Ala-D-Ala) + ADP + Phosphate + H+ in the cytosol. UDP-N-acetylmuramoyl-L-alanyl-D-glutamyl-L-lysine:alanyl-D-alanine (EC 6.3.2.10), no gene assigned.

Genes: say:TPY_0611, psed:DM292_00360, tmai:FVE67_06405, ecan:CWI88_15150, eas:Entas_3731, ern:BFV67_03500, lxy:O159_16300, ebg:FAI37_02995, hmo:HM1_1592, halk:CUU95_12670, kim:G3T16_04170, ecle:ECNIH2_04570